TCA cycle, glyoxylate bypass in Litorilituus sediminis JCM 17549

Genome GCF_004295665.1 (Gammaproteobacteria); 2 of 2 orthologous groups present.

- AceA, Isocitrate lyase (COG2224; EC 4.1.3.1): EMK97_RS16455 (WP_130603876.1, 531 aa)
  D-threo-isocitrate = glyoxylate + succinate
- AceB, Malate synthase (COG2225; EC 2.3.3.9): EMK97_RS16435 (WP_130603872.1, 723 aa)
  glyoxylate + acetyl-CoA + H2O = (S)-malate + CoA + H(+)
